Organism: Nanoarchaeum equitans Kin4-M, genome GCA_000008085.1 (Other_Archaea); 22 of 67 orthologous groups of one pathway present.

- MiaB, tRNA A37 methylthiotransferase MiaB (COG0621; EC 2.8.4.3): NEQ008 (AAR38863.1, 413 aa)
- TsaD, tRNA A37 threonylcarbamoyltransferase TsaD (COG0533; EC 2.3.1.234): NEQ493 (AAR39335.1, 314 aa)
- Bud32, tRNA A37 threonylcarbamoyltransferase component Bud32 (COG3642): NEQ044 (AAR38899.1, 197 aa)
- Trm11, tRNA G10 N-methylase Trm11 (COG1041; EC 2.1.1.214): NEQ440 (AAR39284.1, 295 aa)
- CCA1, tRNA nucleotidyltransferase (CCA-adding enzyme) (COG1746; EC 2.7.7.72): NEQ152 (AAR39007.1, 392 aa)
- Gcd14, tRNA A58 N-methylase Trm61 (COG2519; EC 2.1.1.220): NEQ337 (AAR39186.1, 193 aa)
- SEN2, tRNA splicing endonuclease subunit SEN34 (COG1676; EC 4.6.1.16): NEQ205 (AAR39058.1, 154 aa), NEQ261 (AAR39112.1, 153 aa)
- Tgt, Queuine/archaeosine tRNA-ribosyltransferase (COG0343; EC 2.4.2.29): NEQ124 (AAR38979.1, 414 aa)
- TilS, tRNA(Ile)-lysidine synthase TilS/MesJ or tRNA-C32 2-thiocytidine synthase TtcA (COG0037; EC 6.3.4.19;EC 2.8.1.-): NEQ283 (AAR39133.1, 268 aa), NEQ523 (AAR39363.1, 324 aa)
- TmcA, tRNA(Met) C34 N-acetyltransferase TmcA (COG1444; EC 2.3.1.193): NEQ096 (AAR38952.1, 276 aa), NEQ495 (AAR39337.1, 494 aa)
- Trm4, tRNA-C34 or C48 C5-methylase Trm4/Trm9 (COG0144; EC:2.1.1.229;EC 2.1.1.-): NEQ295 (AAR39143.1, 290 aa), NEQ536 (AAR39377.1, 332 aa)
- Trm5, tRNA-G37 N-methylase Trm5 (COG2520; EC 2.1.1.228): NEQ228 (AAR39082.1, 297 aa)
- TrmA, tRNA/tmRNA/rRNA uracil-C5-methylase, TrmA/RlmC/RlmD family (COG2265; EC 2.1.1.35;EC 2.1.1.189;EC 2.1.1.190): NEQ053 (AAR38908.1, 447 aa)
- TrmJ, tRNA-C32,U32 (ribose-2'-O)-methylase TrmJ or a related methyltransferase (COG0565; EC 2.1.1.200): NEQ384 (AAR39232.1, 232 aa)
- Trm1, tRNA-G26 N,N-dimethylase Trm1 (COG1867; EC 2.1.1.216): NEQ108 (AAR38964.1, 352 aa)
- Trm10, tRNA (A,G)9-N-methylase TRM10 (COG2419; EC 2.1.1.218): NEQ005 (AAR38860.1, 306 aa)
- Trm14, tRNA-G6 N2-methylase Trm14 (COG0116; EC 2.1.1.256): NEQ522 (AAR39364.1, 366 aa)
- TruA, tRNA-U38,U39,U40 pseudouridine synthase TruA (COG0101; EC 5.4.99.12): NEQ333 (AAR39182.1, 209 aa)
- TruB, tRNA-U55 pseudouridine synthase TruB (COG0130; EC 5.4.99.25): NEQ454 (AAR39298.1, 348 aa)
- TruD, tRNA(Glu) U13 pseudouridine synthase TruD (COG0585; EC 5.4.99.27): NEQ293 (AAR39141.1, 374 aa)
- Tyw1, Wyosine [tRNA(Phe)-imidazoG37] synthetase (COG0731; EC 4.1.3.44): NEQ382 (AAR39231.1, 353 aa)
- Tyw3, tRNA(Phe) wybutosine-synthesizing methylase Tyw3 (COG1590; EC 2.1.1.282): NEQ325 (AAR39173.1, 209 aa)
Not found in this genome: DusA (COG0042), MiaA (COG0324), MiaE (COG4445), TsaB (COG1214), TsaC (COG0009), TsaE (COG0802), TcdA (COG1179), Pcc1 (COG2892), TrmB (COG0220), TrmD (COG0336), MnmA (COG0482), MnmC (COG4121), MnmE (COG0486), MnmG (COG0445), PcnB (COG0617), QueA (COG0809), QueC (COG0603), QueD (COG0720), QueE (COG0602), QueFC (COG0780), QueG (COG1600), Cgi121 (COG1617), Pus10 (COG1258), SelU (COG2603), SpoU (COG0566), TadA (COG0590), Tan1 (COG1818), RluF (COG1187), Thg1 (COG4021), TiaS (COG1571), TmcAL (COG1323), Trl1 (COG5324), Trm7 (COG0293), TrmFO (COG1206), Dcm (COG0270), CmoB (COG0500), CmoM (COG2227), TapT (COG1187), TrmK (COG2384), TrmL (COG0219), TrmN6 (COG4123), TrmO (COG1720), TrmR (COG4122), TrmY (COG1901),  (COG2117)

Pathway or system: tRNA modification.
